Lactococcus lactis subsp. lactis WFLU12
=======================================

Carbohydrate-active enzymes of this genome, by CAZy family (locus or protein name [GenBank protein]).
Taxonomy ID: 1360
Lineage: cellular organisms; Bacteria; Bacillati; Bacillota; Bacilli; Lactobacillales; Streptococcaceae; Lactococcus; Lactococcus lactis
Glycoside Hydrolases (GH) in 37 proteins; GlycosylTransferases (GT) in 20 proteins; Polysaccharide Lyases (PL) in 2 proteins; Carbohydrate Esterases (CE) in 6 proteins; Auxiliary Activitys (AA) in 1 proteins; Carbohydrate-Binding Modules (CBM) in 7 proteins

GH1
  BFR49_07090 [ASX24485.1]
  BFR49_05905 [ASX24269.1]
  BFR49_00535 [ASX23316.1]
  BFR49_01270 [ASX23446.1]
  BFR49_09245 [ASX24860.1]
GH3
  BFR49_07310 [ASX24524.1]
GH8
  BFR49_08365 [ASX24692.1]
  BFR49_00235 [ASX23263.1]
GH13
  BFR49_01310 [ASX23454.1]
  BFR49_01320 [ASX23455.1]
  BFR49_01305 [ASX23453.1]
  BFR49_11290 [ASX25243.1]
GH18+CBM5
  BFR49_03325 [ASX23823.1]
GH23
  BFR49_07765 [ASX24590.1]
GH24
  BFR49_00785 [ASX23359.1]
GH25
  BFR49_02675 [ASX23711.1]
  BFR49_10655 [ASX25122.1]
  BFR49_06080 [ASX24300.1]
GH28
  BFR49_10995 [ASX25186.1]
GH31
  BFR49_08745 [ASX24763.1]
GH32
  BFR49_08275 [ASX24676.1]
GH35
  BFR49_10910 [ASX25172.1]
GH65
  BFR49_07155 [ASX24497.1]
  BFR49_01300 [ASX23452.1]
  BFR49_07275 [ASX24520.1]
GH67
  BFR49_00225 [ASX23261.1]
GH73
  BFR49_00600 [ASX23326.1]
  BFR49_03025 [ASX23777.1]
GH73+CBM50+CBM50+CBM50
  BFR49_06360 [ASX24351.1]
  BFR49_07385 [ASX24539.1]
GH77
  BFR49_08590 [ASX24734.1]
GH88
  BFR49_10905 [ASX25171.1]
GH105
  BFR49_10985 [ASX25368.1]
GH113
  BFR49_00560 [ASX23319.1]
GT2
  BFR49_06025 [ASX24292.1]
  BFR49_09575 [ASX24919.1]
  BFR49_06060 [ASX24297.1]
  BFR49_11360 [ASX25257.1]
  BFR49_08075 [ASX24648.1]
  BFR49_08360 [ASX24691.1]
  BFR49_05545 [ASX24206.1]
  BFR49_09835 [ASX24967.1]
  BFR49_06050 (fragment) [ASX25319.1]
  BFR49_09590 [ASX24922.1]
  BFR49_06030 [ASX24293.1]
  BFR49_10215 [ASX25039.1]
GT4
  BFR49_06020 [ASX24291.1]
  BFR49_04405 [ASX24023.1]
  BFR49_04400 [ASX24022.1]
GT5
  BFR49_08605 [ASX24737.1]
GT35
  BFR49_08610 [ASX24738.1]
GT51
  BFR49_06935 [ASX24455.1]
  BFR49_07395 [ASX25334.1]
  BFR49_04260 [ASX23995.1]
PL8
  BFR49_10895 (fragment) [ASX25169.1]
  BFR49_10900 (fragment) [ASX25170.1]
CE4
  BFR49_06430 [ASX24364.1]
  BFR49_00230 [ASX23262.1]
  BFR49_08085 [ASX24650.1]
CE7
  BFR49_00565 [ASX23320.1]
CE9
  BFR49_00460 [ASX23303.1]
CE20
  BFR49_00255 [ASX23266.1]
AA10
  BFR49_03330 [ASX23824.1]
CBM34+GH13
  BFR49_08615 [ASX24739.1]
  BFR49_01325 [ASX23456.1]
CBM48+GH13
  BFR49_05725 [ASX24237.1]
CBM50
  BFR49_09825 [ASX24965.1]